Organism: Pisum sativum
Source: MapMan bin assignment (PLAZA 5.0)

Cofactor (2):
Psat6g223560, Psat2g010800

Cofactor (1):
Psat6g123280

Cofactor (1):
Psat7g055120

Cofactor (1):
Psat6g230960

Cofactor (1):
Psat1g169440

MapMan bin: Cytoskeleton organisation > actin and tubulin folding > post-CCT Tubulin folding pathway > TFC tubulin folding cofactors
Identifier: 20.3.3.1
Parent bin: Cytoskeleton organisation > actin and tubulin folding > post-CCT Tubulin folding pathway
Child terms with annotated genes: Cytoskeleton organisation > actin and tubulin folding > post-CCT Tubulin folding pathway > TFC tubulin folding cofactors > cofactor (TFC-A) (2); Cytoskeleton organisation > actin and tubulin folding > post-CCT Tubulin folding pathway > TFC tubulin folding cofactors > cofactor (TFC-B) (1); Cytoskeleton organisation > actin and tubulin folding > post-CCT Tubulin folding pathway > TFC tubulin folding cofactors > cofactor (TFC-C) (1); Cytoskeleton organisation > actin and tubulin folding > post-CCT Tubulin folding pathway > TFC tubulin folding cofactors > cofactor (TFC-D) (1); Cytoskeleton organisation > actin and tubulin folding > post-CCT Tubulin folding pathway > TFC tubulin folding cofactors > cofactor (TFC-E) (1)
